MapMan bin: Protein homeostasis > ubiquitin-proteasome system > ubiquitin-fold protein conjugation > ubiquitin conjugation (ubiquitylation) > ubiquitin-ligase E3 activities > HECT-type E3 ligase activities
Species: Zea mays
Database: MapMan bin assignment (PLAZA 5.0)
Identifier: 19.2.2.1.4.1
Parent bin: Protein homeostasis > ubiquitin-proteasome system > ubiquitin-fold protein conjugation > ubiquitin conjugation (ubiquitylation) > ubiquitin-ligase E3 activities
Child terms with annotated genes: Protein homeostasis > ubiquitin-proteasome system > ubiquitin-fold protein conjugation > ubiquitin conjugation (ubiquitylation) > ubiquitin-ligase E3 activities > HECT-type E3 ligase activities > monomeric E3 ubiquitin ligase (HECT) (13)

Protein homeostasis > ubiquitin-proteasome system > ubiquitin-fold protein conjugation > ubiquitin conjugation (ubiquitylation) > ubiquitin-ligase E3 activities > HECT-type E3 ligase activities > monomeric E3 ubiquitin ligase (HECT) (13):
LOC100304346, LOC100384278, LOC100501539, LOC100502346, LOC103625986, LOC103626504, LOC103635779, LOC103641081, LOC103646651, LOC103650429, LOC103656056, Zm00001eb265140, Zm00001eb265580
